L-cysteine biosynthesis in Acidaminobacter hydrogenoformans DSM 2784

Class: Amino-acid biosynthesis. Proteins placed by automatic annotation (unreviewed entries).

Sub-pathway: L-cysteine from L-serine
Step 1 of 2: serine O-acetyltransferase (EC 2.3.1.30). Genes: SAMN03080599_00571 (A0A1G5RSX9)
  L-serine + acetyl-CoA = O-acetyl-L-serine + CoA [RHEA:24560]
Step 2 of 2: cysteine synthase (EC 2.5.1.47). Genes: SAMN03080599_00572 (A0A1G5RTF0), SAMN03080599_01294 (A0A1G5RXT7)
  O-acetyl-L-serine + hydrogen sulfide = L-cysteine + acetate [RHEA:14829]
